Organism: Durio zibethinus
Source: MapMan bin assignment (PLAZA 5.0)

Genes assigned to this bin (1):
- Duzib248G1637

MapMan bin: Protein homeostasis > protein quality control > ER Quality Control (ERQC) machinery > calnexin/calreticulin chaperone system > UDP-glucose glycoprotein glucosyltransferase (UGGT)
Identifier: 19.1.1.1.2
Parent bin: Protein homeostasis > protein quality control > ER Quality Control (ERQC) machinery > calnexin/calreticulin chaperone system
